L-histidine biosynthesis in Aquimarina aggregata

Class: Amino-acid biosynthesis. Proteins placed by automatic annotation (unreviewed entries).

Sub-pathway: L-histidine from 5-phospho-alpha-D-ribose 1-diphosphate
Step 1 of 9: ATP phosphoribosyltransferase (EC 2.4.2.17). Genes: hisG (AWE51_01820, A0A163CA25)
  1-(5-phospho-beta-D-ribosyl)-ATP + diphosphate = 5-phospho-alpha-D-ribose 1-diphosphate + ATP [RHEA:18473]
Step 3 of 9: phosphoribosyl-AMP cyclohydrolase (EC 3.5.4.19); phosphoribosyl-ATP diphosphatase (EC 3.6.1.31). Genes: hisI (AWE51_01865, A0A163CAA5)
  1-(5-phospho-beta-D-ribosyl)-5'-AMP + H2O = 1-(5-phospho-beta-D-ribosyl)-5-[(5-phospho-beta-D-ribosylamino)methylideneamino]imidazole-4-carboxamide [RHEA:20049]
  1-(5-phospho-beta-D-ribosyl)-ATP + H2O = 1-(5-phospho-beta-D-ribosyl)-5'-AMP + diphosphate + H(+) [RHEA:22828]
Step 4 of 9: 1-(5-phosphoribosyl)-5-[(5-phosphoribosylamino)methylideneamino]imidazole-4-carboxamide isomerase (EC 5.3.1.16). Genes: hisA (AWE51_01850, A0A163CA59)
  1-(5-phospho-beta-D-ribosyl)-5-[(5-phospho-beta-D-ribosylamino)methylideneamino]imidazole-4-carboxamide = 5-[(5-phospho-1-deoxy-D-ribulos-1-ylimino)methylamino]-1-(5-phospho-beta-D-ribosyl)imidazole-4-carboxamide [RHEA:15469]
Step 5 of 9: imidazole glycerol-phosphate synthase (EC 4.3.2.10). Genes: hisF (AWE51_01860, A0A163CA92)
  5-[(5-phospho-1-deoxy-D-ribulos-1-ylimino)methylamino]-1-(5-phospho-beta-D-ribosyl)imidazole-4-carboxamide + L-glutamine = D-erythro-1-(imidazol-4-yl)glycerol 3-phosphate + 5-amino-1-(5-phospho-beta-D-ribosyl)imidazole-4-carboxamide + L-glutamate + H(+) [RHEA:24793]
Step 5 of 9: imidazole glycerol-phosphate synthase (EC 4.3.2.10); glutaminase (EC 3.5.1.2). Genes: hisH (AWE51_01845, A0A162CWR9)
  5-[(5-phospho-1-deoxy-D-ribulos-1-ylimino)methylamino]-1-(5-phospho-beta-D-ribosyl)imidazole-4-carboxamide + L-glutamine = D-erythro-1-(imidazol-4-yl)glycerol 3-phosphate + 5-amino-1-(5-phospho-beta-D-ribosyl)imidazole-4-carboxamide + L-glutamate + H(+) [RHEA:24793]
  L-glutamine + H2O = L-glutamate + NH4(+) [RHEA:15889]
Step 6 of 9: imidazoleglycerol-phosphate dehydratase (EC 4.2.1.19); histidinol-phosphatase (EC 3.1.3.15). Genes: hisB (AWE51_01840, A0A163CSH9)
  D-erythro-1-(imidazol-4-yl)glycerol 3-phosphate = 3-(imidazol-4-yl)-2-oxopropyl phosphate + H2O [RHEA:11040]
  L-histidinol phosphate + H2O = L-histidinol + phosphate [RHEA:14465]
Step 7 of 9: histidinol-phosphate transaminase (EC 2.6.1.9). Genes: hisC (AWE51_01835, A0A162DLJ8)
  L-histidinol phosphate + 2-oxoglutarate = 3-(imidazol-4-yl)-2-oxopropyl phosphate + L-glutamate [RHEA:23744]
Step 9 of 9: histidinol dehydrogenase (EC 1.1.1.23). Genes: hisD (AWE51_01830, A0A163CA40)
  L-histidinol + 2 NAD(+) + H2O = L-histidine + 2 NADH + 3 H(+) [RHEA:20641]
